Organism: Danio rerio

Inferred computationally, by protein orthology, from the curated human pathway; names of forms and residue numbers follow that pathway's proteins.

Steps, following the curated links (steps without a link are placed after those that make their inputs):

1. L-Glutamine transport into neurons
Reaction: L-Gln [extracellular region] + Na+ [extracellular region] -> Na+ [cytosol] + L-Gln [cytosol]
Catalyst: slc38a2 [plasma membrane], amino acid transmembrane transporter activity
Where:
  L-Gln = L-glutamine zwitterion
References, PMID: 11756489, 16616430

2. glutamine + H2O => glutamate + NH4+ (GLS)
Reaction: L-Gln + H2O -> L-Glu + NH4+
Takes place in: mitochondrial matrix
Catalyst: GLS dimers, glutaminase activity (EC 3.5.1.2)
Where:
  L-Glu = L-glutamate(1-)
  GLS dimers = any of GLS dimer, GLS2 dimer
  GLS dimer = complex of 2 glsa
  GLS2 dimer = complex of 2 glsl
References, PMID: 10620514, 11015561, 3214421
Followed by: step 4
Leads on, in another pathway, to: H2O + L-glutamate + NAD(+) => 2-oxoglutarate + H(+) + NADH + NH4(+); GOT2 transaminates OA and L-Glu; L-glutamate + L-glutamate 5-semialdehyde => 2-oxoglutarate + L-ornithine

3. L-Glutamate uptake by neurons
Reaction: L-Glu [extracellular region] + 3 Na+ [extracellular region] + K+ [cytosol] + H+ [extracellular region] -> L-Glu [cytosol] + 3 Na+ [cytosol] + H+ [cytosol] + K+ [extracellular region]
Catalyst: EAATs [plasma membrane], high-affinity L-glutamate transmembrane transporter activity
Inhibited by: arl6ip5b [cytosol]
Where:
  EAATs = any of slc1a3b, slc1a2b, SLC1A1, slc1a7a
References, PMID: 24578174, 11242046, 16116111
Followed by: step 4

4. L-Glutamate loading of synaptic vesicle
Reaction: L-Glu + Empty Glutamate Synaptic Vesicle -> Glutamate loaded synaptic vesicle
Takes place in: cytosol
Catalyst: Empty Glutamate Synaptic Vesicle, L-glutamate transmembrane transporter activity (active unit: slc17a7a)
Where:
  Empty Glutamate Synaptic Vesicle = complex of rab3ab, syt1a, VAMP2, slc17a7a
  Glutamate loaded synaptic vesicle = complex of rab3ab, syt1a, VAMP2, L-Glutamate, slc17a7a
References, PMID: 18215623, 11001057
Follows, from another pathway: 2-oxoglutarate + L-valine => 3-methyl-2-oxobutanoate + L-glutamate

Participating genes (12): E7F6N5, arl6ip5b, glsa, rab3ab, slc17a7a, slc1a1, slc1a2b, slc1a3b, slc1a7a, slc38a2, syt1a, vamp2

These steps make up the pathway: Glutamate Neurotransmitter Release Cycle
Reactome R-DRE-210500; GO: neurotransmitter transport (GO:0006836)

Parent pathway: Neurotransmitter release cycle

References, PMID: 16990140, 9701566, 11001057, 10440375, 17478680, 16704978, 8825650